A KEGG organism pathway
Organism: Heyndrickxia vini (Prokaryotes > Bacteria > Bacilli > Heyndrickxia)
Genes are placed on KEGG's reference pathway by orthology. The organism may not use every step.
Only part of this genome's gene assignments is listed here.

[Reactions]
  5-Oxopentanoate <=> Glutarate. 5-Oxopentanoate + NAD+ + H2O <=> Glutarate + NADH + H+ (R02401, EC 1.2.1.20). Catalysed by succinate-semialdehyde dehydrogenase / glutarate-semialdehyde dehydrogenase: I5776_01450.
  (S)-2-Hydroxyglutarate => 2-Oxoglutarate. (S)-2-Hydroxyglutarate + Quinone <=> 2-Oxoglutarate + Hydroquinone (R12217, EC 1.1.5.13). Catalysed by (S)-2-hydroxyglutarate dehydrogenase: lhgO (I5776_11510).
  Crotonoyl-CoA => (S)-3-Hydroxybutanoyl-CoA. (S)-3-Hydroxybutanoyl-CoA <=> Crotonoyl-CoA + H2O (R03026, EC 4.2.1.17). Catalysed by enoyl-CoA hydratase: I5776_15120.
  Acetoacetyl-CoA => Acetyl-CoA. 2 Acetyl-CoA <=> CoA + Acetoacetyl-CoA (R00238, EC 2.3.1.9). Catalysed by acetyl-CoA C-acetyltransferase: I5776_04100, I5776_08675, I5776_20125.
  [Dihydrolipoyllysine-residue succinyltransferase] S-glutaryldihydrolipoyllysine => Glutaryl-CoA. Glutaryl-CoA + Enzyme N6-(dihydrolipoyl)lysine <=> CoA + [Dihydrolipoyllysine-residue succinyltransferase] S-glutaryldihydrolipoyllysine (R02571, EC 2.3.1.61). Catalysed by 2-oxoglutarate dehydrogenase E2 component (dihydrolipoamide succinyltransferase): odhB (I5776_09785).
  Enzyme N6-(dihydrolipoyl)lysine => Enzyme N6-(lipoyl)lysine. Enzyme N6-(dihydrolipoyl)lysine + NAD+ <=> Enzyme N6-(lipoyl)lysine + NADH + H+ (R07618, EC 1.8.1.4). Catalysed by dihydrolipoyl dehydrogenase: lpdA (I5776_08505), lpdA (I5776_13495), lpdA (I5776_15055).
  D-Lysine <=> 6-Amino-2-oxohexanoate. D-Lysine + 2-Oxo acid <=> 6-Amino-2-oxohexanoate + D-Amino acid (R02851, EC 2.6.1.21). Catalysed by D-alanine transaminase: dat (I5776_06610).
  4-Trimethylammoniobutanal => 4-Trimethylammoniobutanoate. 4-Trimethylammoniobutanal + NAD+ + H2O <=> 4-Trimethylammoniobutanoate + NADH + H+ (R03283, EC 1.2.1.3). Catalysed by aldehyde dehydrogenase (NAD+): I5776_09835, I5776_14835.

The pathway described above: Lysine degradation - Heyndrickxia vini
KEGG pathway bvj00310
Class: Metabolism > Amino acid metabolism
